A KEGG organism pathway
Organism: Streptomyces ferrugineus (Prokaryotes > Bacteria > Actinomycetota > Streptomyces)
Derived from the reference map by orthology, which does not show that the pathway is active here.
Only part of this genome's gene assignments is listed here.

## Reaction sequence 1
1) Chorismate => 3-[(1-Carboxyvinyl)oxy]benzoate. Chorismate <=> 3-[(1-Carboxyvinyl)oxy]benzoate + H2O (R10666, EC 4.2.1.151). Catalysed by chorismate dehydratase: IM697_41305.
2) 3-[(1-Carboxyvinyl)oxy]benzoate => 6-Amino-6-deoxyfutalosine. S-Adenosyl-L-methionine + 3-[(1-Carboxyvinyl)oxy]benzoate + H2O <=> 6-Amino-6-deoxyfutalosine + L-Methionine + HCO3- (R10667, EC 2.5.1.120). Catalysed by aminodeoxyfutalosine synthase: mqnE (IM697_41415).
3) 6-Amino-6-deoxyfutalosine => Futalosine. 6-Amino-6-deoxyfutalosine + H2O <=> Futalosine + Ammonia (R10695, EC 3.5.4.40). Catalysed by aminodeoxyfutalosine deaminase: IM697_34970.
4) Futalosine => Dehypoxanthine futalosine. Futalosine + H2O <=> Dehypoxanthine futalosine + Hypoxanthine (R08587, EC 3.2.2.26). Catalysed by futalosine hydrolase: IM697_03695.
5) Dehypoxanthine futalosine => Cyclic dehypoxanthine futalosine. Dehypoxanthine futalosine + S-Adenosyl-L-methionine <=> Cyclic dehypoxanthine futalosine + 5'-Deoxyadenosine + L-Methionine (R08588, EC 1.21.98.1). Catalysed by cyclic dehypoxanthinyl futalosine synthase: mqnC (IM697_41290).
6) Cyclic dehypoxanthine futalosine => 1,4-Dihydroxy-6-naphthoate. Cyclic dehypoxanthine futalosine <=> 1,4-Dihydroxy-6-naphthoate + Glycerone (R08589, EC 4.1.99.29). Catalysed by 5,8-dihydroxy-2-naphthoate synthase: IM697_03690.

## Further reactions
(1R,6R)-6-Hydroxy-2-succinylcyclohexa-2,4-diene-1-carboxylate => 2-Succinylbenzoate. 2-Succinylbenzoate + H2O <=> (1R,6R)-6-Hydroxy-2-succinylcyclohexa-2,4-diene-1-carboxylate (R04031, EC 4.2.1.113). Catalysed by o-succinylbenzoate synthase: menC (IM697_06405).
4-Hydroxybenzoate + all-trans-Polyprenyl diphosphate => 4-Hydroxy-3-polyprenylbenzoate. all-trans-Polyprenyl diphosphate + 4-Hydroxybenzoate <=> 4-Hydroxy-3-polyprenylbenzoate + Diphosphate (R05000, EC 2.5.1.39). Catalysed by 4-hydroxybenzoate polyprenyltransferase: IM697_41440.
2-Methoxy-6-all-trans-polyprenyl-1,4-benzoquinol => 5-Methoxy-2-methyl-3-(all-trans-polyprenyl)benzene-1,4-diol. S-Adenosyl-L-methionine + 2-Methoxy-6-all-trans-polyprenyl-1,4-benzoquinol <=> S-Adenosyl-L-homocysteine + 5-Methoxy-2-methyl-3-(all-trans-polyprenyl)benzene-1,4-diol (R09737, EC 2.1.1.201). Catalysed by demethylmenaquinone methyltransferase / 2-methoxy-6-polyprenyl-1,4-benzoquinol methylase: IM697_41260.
Demethylmenaquinol => Menaquinol. Demethylmenaquinol + S-Adenosyl-L-methionine <=> Menaquinol + S-Adenosyl-L-homocysteine (R09736, EC 2.1.1.163). Catalysed by demethylmenaquinone methyltransferase / 2-methoxy-6-polyprenyl-1,4-benzoquinol methylase: IM697_41260.
4-Hydroxy-3-polyprenylbenzoate => 2-Polyprenylphenol. 2-Polyprenylphenol + CO2 <=> 4-Hydroxy-3-polyprenylbenzoate (R04985, EC 4.1.1.98). Catalysed by 4-hydroxy-3-polyprenylbenzoate decarboxylase: IM697_41445; flavin prenyltransferase: IM697_41425.
Phylloquinone => Phylloquinol. Phylloquinone + NADH + H+ <=> Phylloquinol + NAD+ (R03816, EC 1.6.5.2). Catalysed by NAD(P)H dehydrogenase (quinone): IM697_21455; NAD(P)H dehydrogenase (quinone): IM697_03120, IM697_41060.
Menaquinone => Menaquinol. Menaquinone + H+ + NADH <=> Menaquinol + NAD+ (R02964, EC 1.6.5.2). Catalysed by NAD(P)H dehydrogenase (quinone): IM697_21455; NAD(P)H dehydrogenase (quinone): IM697_03120, IM697_41060.
3-(4-Hydroxyphenyl)pyruvate => Homogentisate. 3-(4-Hydroxyphenyl)pyruvate + Oxygen <=> Homogentisate + CO2 (R02521, EC 1.13.11.27). Catalysed by 4-hydroxyphenylpyruvate dioxygenase: hppD (IM697_06450).
2-Polyprenyl-6-methoxy-1,4-benzoquinone + S-Adenosyl-L-methionine <=> 2-Polyprenyl-3-methyl-6-methoxy-1,4-benzoquinone + S-Adenosyl-L-homocysteine (R08774). Catalysed by demethylmenaquinone methyltransferase / 2-methoxy-6-polyprenyl-1,4-benzoquinol methylase: IM697_41260.

Name of this pathway: Ubiquinone and other terpenoid-quinone biosynthesis - Streptomyces ferrugineus
KEGG pathway sfeu00130
Class: Metabolism > Metabolism of cofactors and vitamins

## Modules complete in this genome
Menaquinone biosynthesis, futalosine pathway (M00930)
